MapMan bin: Protein modification > acetylation > N-terminal acetylase (NatD)
Species: Durio zibethinus
Database: MapMan bin assignment (PLAZA 5.0)
Identifier: 18.2.4
Parent bin: Protein modification > acetylation

Genes assigned to this bin (1):
- Duzib264G1108
